One subsystem of Lactobacillus sp. WiKim39 strain WiKim39 (Tjmoutinho/Lactobacillus), a genome-scale metabolic model of Companilactobacillus allii: 3 reactions and 3 genes.
The model file names no subsystems; reactions are grouped by the subsystem or pathway that their identifiers have in BiGG, VMH, KEGG or MetaCyc, so a group may be only a fragment of its pathway.

1. CTP:ethanolamine-phosphate cytidylyltransferase, EC 2.7.7.14
   CTP + Ciliatine <=> PPi + H+ + CMPciliatine  (cytosol)
   Genes: 1847728_._3_._peg_._1661

2. (2-Aminoethyl)phosphonate:pyruvate aminotransferase, EC 2.6.1.37
   Pyruvate + Ciliatine <=> L-Alanine + Phosphonoacetaldehyde  (cytosol)
   Genes: 1847728_._3_._peg_._121

3. 2-Phosphonoacetaldehyde phosphonohydrolase, EC 3.11.1.1
   H2O + Phosphonoacetaldehyde => Phosphate + H+ + Acetaldehyde  (cytosol)
   Genes: 1847728_._3_._peg_._122

Genes: 1847728_._3_._peg_._1661, 1847728_._3_._peg_._122, 1847728_._3_._peg_._121

Subsystem: Phosphonate and phosphinate metabolism